RNA biosynthesis > organelle machinery
Davidia involucrata, MapMan bin assignment (PLAZA 5.0)

Identifier: 15.6
Parent bin: RNA biosynthesis
Child terms with annotated genes: RNA biosynthesis > organelle machinery > RNA polymerase activities (34); RNA biosynthesis > organelle machinery > transcriptional regulation (46)

RNA biosynthesis > organelle machinery > RNA polymerase activities (34):
Dinv35349, Dinv24898, Dinv30636, Dinv31106, Dinv25487, Dinv43104, Dinv21517, Dinv34053, Dinv42993, Dinv32210, Dinv35525, Dinv43275, Dinv17049, Dinv39736, Dinv05783, Dinv14691, Dinv34896, Dinv34000, Dinv32019, Dinv34288, Dinv05874, Dinv04849, Dinv13121, Dinv35380, Dinv44692,
Dinv37093, Dinv15839, Dinv29583, Dinv28811, Dinv42825, Dinv38143, Dinv38934, Dinv30997, Dinv38250

RNA biosynthesis > organelle machinery > transcriptional regulation (46):
- Dinv00903
- Dinv04864
- Dinv08767
- Dinv09312
- Dinv11153
- Dinv11154
- Dinv12324
- Dinv12402
- Dinv13028
- Dinv13070
- Dinv14280
- Dinv16661
- Dinv17237
- Dinv18593
- Dinv19508
- Dinv19509
- Dinv19535
- Dinv21527
- Dinv22622
- Dinv22764
- Dinv23519
- Dinv23927
- Dinv24087
- Dinv28334
- Dinv32225
- Dinv32226
- Dinv33016
- Dinv33017
- Dinv33018
- Dinv33359
- Dinv35309
- Dinv35380
- Dinv37303
- Dinv37420
- Dinv40835
- Dinv41708
- Dinv41812
- Dinv41853
- Dinv42483
- Dinv43518
- Dinv43637
- Dinv43959
- Dinv44402
- Dinv44717
- Dinv44719
- Dinv44760
